MapMan bin: RNA biosynthesis > transcriptional regulation > Homeobox  transcription factor superfamily > transcription factor (HD-ZIP IV)
Species: Oryza alta
Database: MapMan bin assignment (PLAZA 5.0)
Identifier: 15.5.3.3
Parent bin: RNA biosynthesis > transcriptional regulation > Homeobox  transcription factor superfamily

Genes assigned to this bin (31):
GWHGAZTO005181 GWHGAZTO005444 GWHGAZTO009961 GWHGAZTO020053 GWHGAZTO020054 GWHGAZTO030969 GWHGAZTO031578 GWHGAZTO037446 GWHGAZTO043450 GWHGAZTO045593 GWHGAZTO046626 GWHGAZTO046986 GWHGAZTO047729 GWHGAZTO047730 GWHGAZTO052374 GWHGAZTO057518 GWHGAZTO057775 GWHGAZTO062199 GWHGAZTO062200 GWHGAZTO071713 GWHGAZTO071847 GWHGAZTO080637 GWHGAZTO086304 GWHGAZTO091008 GWHGAZTO091011
GWHGAZTO093479 GWHGAZTO093786 GWHGAZTO093787 GWHGAZTO094311 GWHGAZTO094312 GWHGAZTO098771
